# Nicotinate and nicotinamide metabolism - Yersinia entomophaga
KEGG pathway yeg00760
Organism: Yersinia entomophaga (Prokaryotes > Bacteria > Enterobacteria > Yersinia)
Derived from the reference map by orthology, which does not show that the pathway is active here.
Class: Metabolism > Metabolism of cofactors and vitamins

## NAD biosynthesis, aspartate => quinolinate => NAD (module M00115, complete in this genome)
Step 1: L-Aspartate => Iminoaspartate. L-Aspartate + Oxygen <=> Iminoaspartate + Hydrogen peroxide (R00481, EC 1.4.3.16). Catalysed by L-aspartate oxidase: PL78_15225.
Step 2: Iminoaspartate => Quinolinate. Quinolinate + 2 H2O + Orthophosphate <=> Iminoaspartate + Glycerone phosphate (R04292, EC 2.5.1.72). Catalysed by quinolinate synthase: PL78_01555.
Step 3: Quinolinate => Nicotinate D-ribonucleotide. Nicotinate D-ribonucleotide + Diphosphate + CO2 <=> Quinolinate + 5-Phospho-alpha-D-ribose 1-diphosphate (R03348, EC 2.4.2.19). Catalysed by nicotinate-nucleotide pyrophosphorylase (carboxylating): PL78_14080.
Step 4: Nicotinate D-ribonucleotide <=> Deamino-NAD+. ATP + Nicotinate D-ribonucleotide <=> Diphosphate + Deamino-NAD+ (R03005, EC 2.7.7.1, 2.7.7.18). Catalysed by nicotinate-nucleotide adenylyltransferase: PL78_01135; HTH-type transcriptional regulator, transcriptional repressor of NAD biosynthesis genes: PL78_13595.
Step 5: Deamino-NAD+ => NAD+. ATP + Deamino-NAD+ + L-Glutamine + H2O <=> AMP + Diphosphate + NAD+ + L-Glutamate (R00257, EC 6.3.5.1). Catalysed by NAD+ synthase (glutamine-hydrolysing): PL78_15360.

## Further reactions
Succinate semialdehyde => Succinate. Succinate semialdehyde + NAD+ + H2O <=> Succinate + NADH + H+ (R00713, EC 1.2.1.16). Catalysed by succinate-semialdehyde dehydrogenase / glutarate-semialdehyde dehydrogenase: gabD (PL78_10670).
Succinate semialdehyde => Succinate. Succinate semialdehyde + NADP+ + H2O <=> Succinate + NADPH + H+ (R00714, EC 1.2.1.16, 1.2.1.79). Catalysed by succinate-semialdehyde dehydrogenase / glutarate-semialdehyde dehydrogenase: gabD.
Nicotinate D-ribonucleotide <=> Nicotinate. Nicotinate D-ribonucleotide + Diphosphate + ADP + Orthophosphate <=> Nicotinate + 5-Phospho-alpha-D-ribose 1-diphosphate + ATP + H2O + H+ (R01724, EC 6.3.4.21). Catalysed by nicotinate phosphoribosyltransferase: PL78_02740.
Nicotinate D-ribonucleotide => Nicotinate D-ribonucleoside. Nicotinate D-ribonucleotide + H2O <=> Nicotinate D-ribonucleoside + Orthophosphate (R03346, EC 3.1.3.5). Catalysed by 5'-nucleotidase: PL78_01255; 5'/3'-nucleotidase: surE (PL78_14460); 5'-nucleotidase / UDP-sugar diphosphatase: ushA (PL78_00780).
Nicotinate D-ribonucleoside <=> Nicotinate. Nicotinate D-ribonucleoside + Orthophosphate <=> Nicotinate + alpha-D-Ribose 1-phosphate + H+ (R02295, EC 2.4.2.1). Catalysed by purine-nucleoside phosphorylase: deoD (PL78_13575).
Deamino-NAD+ => Nicotinate D-ribonucleotide. Deamino-NAD+ + H2O <=> AMP + Nicotinate D-ribonucleotide (R03004, EC 3.6.1.22, 3.6.1.9). Catalysed by NAD+ diphosphatase: nudC (PL78_06830); nucleoside triphosphate diphosphatase: mazG (PL78_14340).
Nicotinamide => Nicotinate. Nicotinamide + H2O <=> Nicotinate + Ammonia (R01268, EC 3.5.1.19). Catalysed by nicotinamidase/pyrazinamidase: PL78_04715.
NAD+ => Nicotinamide D-ribonucleotide. NAD+ + H2O <=> AMP + Nicotinamide D-ribonucleotide (R00103, EC 3.6.1.22, 3.6.1.9). Catalysed by NAD+ diphosphatase: nudC; nucleoside triphosphate diphosphatase: mazG.
Nicotinamide D-ribonucleotide <=> NAD+. ATP + Nicotinamide D-ribonucleotide <=> Diphosphate + NAD+ (R00137, EC 2.7.7.1, 2.7.7.18). Catalysed by nicotinate-nucleotide adenylyltransferase: PL78_01135; HTH-type transcriptional regulator, transcriptional repressor of NAD biosynthesis genes: PL78_13595.
NAD+ => NADP+. ATP + NAD+ <=> ADP + NADP+ (R00104, EC 2.7.1.23). Catalysed by NAD+ kinase: ppnK (PL78_15185).
NAD+ <=> NADP+. NADPH + NAD+ <=> NADP+ + NADH (R00112, EC 1.6.1.1). Catalysed by NAD(P) transhydrogenase: PL78_07695.
NAD+ => Nicotinamide. NAD+ + Histone N6-acetyl-L-lysine + H2O <=> Nicotinamide + Histone-L-lysine + O-Acetyl-ADP-ribose + H+ (R10633, EC 2.3.1.286). Catalysed by NAD-dependent protein deacetylase/lipoamidase: PL78_03235.
NAD+ => Nicotinamide. NAD+ + Protein N6-acetyl-L-lysine + H2O <=> Nicotinamide + Protein lysine + O-Acetyl-ADP-ribose + H+ (R10634, EC 2.3.1.286). Catalysed by NAD-dependent protein deacetylase/lipoamidase: PL78_03235.
NAD+ <=> NADP+. NADPH + NAD+ + H+ <=> NADP+ + NADH + H+ (R13176, EC 7.1.1.1). Catalysed by proton-translocating NAD(P)+ transhydrogenase subunit alpha: pntA (PL78_05460); proton-translocating NAD(P)+ transhydrogenase subunit beta: pntB (PL78_05455).
Nicotinamide D-ribonucleotide => Nicotinate D-ribonucleotide. Nicotinamide D-ribonucleotide + H2O <=> Nicotinate D-ribonucleotide + Ammonia (R02322, EC 3.5.1.42). Catalysed by nicotinamide-nucleotide amidase: PL78_14640.
Nicotinamide D-ribonucleotide => Nicotinamide-beta-riboside. Nicotinamide D-ribonucleotide + H2O <=> Nicotinamide-beta-riboside + Orthophosphate (R02323, EC 3.1.3.5). Catalysed by 5'-nucleotidase: PL78_01255; 5'/3'-nucleotidase: surE; 5'-nucleotidase / UDP-sugar diphosphatase: ushA.
Nicotinamide-beta-riboside <=> Nicotinamide. Nicotinamide-beta-riboside + Orthophosphate <=> Nicotinamide + alpha-D-Ribose 1-phosphate (R02294, EC 2.4.2.1). Catalysed by purine-nucleoside phosphorylase: deoD.
Nicotinamide-beta-riboside => Nicotinamide D-ribonucleotide. ATP + Nicotinamide-beta-riboside <=> ADP + Nicotinamide D-ribonucleotide (R02324, EC 2.7.1.22). Catalysed by HTH-type transcriptional regulator, transcriptional repressor of NAD biosynthesis genes: PL78_13595.

## Compounds on the reference map, across all species
NAD+; NADP+; Pyruvate; Succinate; L-Aspartate; Glycerone phosphate; Fumarate; Nicotinamide; Propanoate; Succinate semialdehyde; Nicotinate; 4-Aminobutanoate; Nicotinamide D-ribonucleotide; Nicotine; Deamino-NAD+; 2,3-Dimethylmaleate; 6-Hydroxynicotinate; (S)-6-Hydroxynicotine; 2,5-Dihydroxypyridine; Nicotinate D-ribonucleotide; 6-Hydroxypseudooxynicotine; Maleic acid; Maleamate; Methylitaconate; 1-Methylnicotinamide; 2-Methyleneglutarate; (R)-6-Hydroxynicotine; 2,6-Dihydroxypyridine; Nicotinamide-beta-riboside; 2,3,6-Trihydroxypyridine; (2R,3S)-2,3-Dimethylmalate; Quinolinate; 6-Oxo-1,4,5,6-tetrahydronicotinate; Nicotinurate; Iminoaspartate; Nicotinate D-ribonucleoside; N1-Methyl-2-pyridone-5-carboxamide; N1-Methyl-4-pyridone-5-carboxamide; 1-Methylpyrrolinium; 2,6-Dihydroxynicotinate; 2,6-Dihydroxypseudooxynicotine; 4-Methylaminobutyrate; 2,6-Dihydroxy-N-methylmyosmine; Blue pigment; 2-Formylglutarate; (R)-Nicotine; (S)-2-(Hydroxymethyl)glutarate; N-Formylmaleamic acid; 4-Oxo-1-(3-pyridyl)-1-butanone; 3-Succinoylpyridine; 6-Hydroxy-3-succinoylpyridine; Pseudooxynicotine; 3,3'-Bipyridine-2,2',5,5',6,6'-hexol; 5-(N-Methyl-4,5-dihydro-1H-pyrrol-2-yl)pyridin-2-ol; N-Methylmyosmine

## Modules complete in this genome
NAD biosynthesis, aspartate => quinolinate => NAD (M00115)

## Related pathways
Citrate cycle (TCA cycle); Alanine, aspartate and glutamate metabolism; Tryptophan metabolism; Pyruvate metabolism; C5-Branched dibasic acid metabolism
